Pathway: Exopolysaccharide biosynthesis - Nocardia seriolae
KEGG pathway nsr00543
Organism: Nocardia seriolae (Prokaryotes > Bacteria > Actinomycetota > Nocardia)
Derived from the reference map by orthology, which does not show that the pathway is active here.
Class: Metabolism > Glycan biosynthesis and metabolism

Genes
- NS506_02474: Putative colanic acid biosynthesis glycosyl transferase WcaI [K03208]
- wcaF (NS506_02465): Putative colanic acid biosynthesis acetyltransferase WcaF [K03818; EC 2.3.1.-]
- wecA (NS506_07204): UDP-N-acetylglucosamine--undecaprenyl-phosphateN-acetylglucosaminephosphotransferase [K02851; EC 2.7.8.33, 2.7.8.35]
- cysE (NS506_02469): Serine O-acetyltransferase [K00640; EC 2.3.1.30]
